Organism: Glycine max
Source: MapMan bin assignment (MapMan store resource 533)

Genes assigned to this bin (4):
- LOC100776013 (serine/threonine-protein kinase GRIK1)
- LOC100789178 (serine/threonine-protein kinase GRIK1)
- LOC100807940 (serine/threonine-protein kinase GRIK1)
- LOC100816625 (serine/threonine-protein kinase GRIK2)

MapMan bin: Multi-process regulation > SnRK1-kinase regulatory system > regulatory protein kinase (GRIK) of SnRK1 complex
Identifier: 27.3.2
Parent bin: Multi-process regulation > SnRK1-kinase regulatory system
